Gene set: KEGG_ELECTRON-TRANSFERRING-FLAVOPROTEIN_DEHYDROGENASE
Species: Populus trichocarpa
Database: PlantGSEA
Description: electron-transferring-flavoprotein dehydrogenase

Genes (1):
Potri.017G027500
